Photorespiration

Organism: Brassica juncea
Source: Plant Reactome R-BJU-1119312; GO: photorespiration (GO:0009853)

Inferred computationally, by protein orthology, from the curated rice pathway; names of forms and residue numbers follow that pathway's proteins.

Part of: Metabolism and regulation

Steps (the source gives no order; links and order are inferred where one step's product is used by another):

1. glycolate+O2 -> glyoxylate+H2O2
Inputs: glycolate
Outputs: glyoxylate
Location: peroxisomal matrix
Catalysed by: Homologues of Glycolate oxidase, (S)-2-hydroxy-acid oxidase activity (EC 1.1.3.15)
Where:
  Homologues of Glycolate oxidase = any of BjuA01g06810S, BjuB01g08800S, BjuB07g22830S, BjuB07g22820S, BjuB01g08810S
Leads to: step 4, step 2

2. serine+glyoxylate -> glycine+hydroxypyruvate
Inputs: L-Ser + glyoxylate
Outputs: hydroxypyruvate + Gly
Location: peroxisomal matrix
Catalysed by: Homologues of SGAT, L-serine:glyoxylate transaminase activity (EC 2.6.1.45)
Where:
  L-Ser = L-serine
  hydroxypyruvate = 3-hydroxypyruvic acid
  Gly = glycine
  Homologues of SGAT = any of BjuB02g09360S, BjuA09g61840S
Leads to: step 3

3. hydroxypyruvate+NADH -> glycerate+NAD+
Inputs: hydroxypyruvate + NADH
Outputs: glycerate + NAD+
Location: peroxisomal matrix
Catalysed by: Homologues of HPR, hydroxypyruvate reductase (NADH) activity (EC 1.1.1.29)
Where:
  glycerate = D-glyceric acid
  Homologues of HPR = any of BjuB03g21310S, BjuB03g24100S, BjuA07g27390S, BjuA07g29370S

4. glyoxylate+glutamate -> glycine+alpha-ketoglutarate
Inputs: L-Glu + glyoxylate
Outputs: Gly + 2OG
Location: peroxisomal matrix
Catalysed by: Homologues of GGAT, glycine:2-oxoglutarate transaminase activity (EC 2.6.1.4)
Where:
  L-Glu = L-glutamic acid
  2OG = 2-oxoglutarate(2-)
  Homologues of GGAT = any of BjuA07g31490S, BjuA01g14830S, BjuB04g22420S, BjuA06g10100S, BjuA09g23890S, BjuA07g12070S

5. D-ribulose-1,5-bisphosphate+O2 -> 2-phosphoglycolate+3-phosphoglycerate
Inputs: D-ribulose-1,5-bisphosphate + O2
Outputs: 2-phosphoglycolate + 3PG
Location: chloroplast
Catalysed by: RuBisCO, ribulose-bisphosphate carboxylase activity (EC 4.1.1.39)
Where:
  D-ribulose-1,5-bisphosphate = D-ribose 1,5-bisphosphate
  2-phosphoglycolate = 2-phosphoglycolic acid
  3PG = 3-phosphonato-D-glycerate(3-)
  RuBisCO = complex of Homologues of rbcS, Ghost homologue of rbcL
  Homologues of rbcS = any of BjuB01g26110S, BjuA07g16690S, BjuA02g26970S, BjuB05g10970S, BjuA04g12740S, BjuA02g26980S, BjuB01g26180S, BjuB01g26390S, BjuA02g26940S, BjuB01g31150S
Leads to: step 6

6. 2-phosphoglycolate+H2O -> glycolate+phosphate
Inputs: 2-phosphoglycolate + H2O
Outputs: glycolate + phosphate
Location: chloroplast
Catalysed by: BjuA09g50330S, phosphoglycolate phosphatase activity (EC 3.1.3.18)
Where:
  glycolate = glycolic acid

7. glycine+5,10-CH2-THF -> serine+THF
Inputs: Gly + 5,10-methylene-THF
Outputs: L-Ser + THF
Location: mitochondrial matrix
Where:
  5,10-methylene-THF = (6R)-5,10-methylenetetrahydrofolate(2-)
  THF = (6S)-5,6,7,8-tetrahydrofolate(2-)
Leads to: step 8

8. glycine+NAD+THF -> 5,10-ch2-THF+CO2+NH3+NADH
Inputs: Gly + NAD+ + THF
Outputs: 5,10-methylene-THF + CO2 + NADH + NH3
Location: mitochondrial matrix
Catalysed by: GDC, glycine dehydrogenase (decarboxylating) activity (EC 1.4.4.2)
Where:
  GDC = complex of GDC-H, Homologues of 2-oxoglutarate dehydrogenase, Homologues of GDC-P, Homologues of GDC-T
  GDC-H = any of BjuA05g08770S, Homologues of GDC-H
  Homologues of GDC-H = any of BjuB04g14160S, BjuB06g49520S, BjuA05g21410S, BjuB03g29410S
  Homologues of 2-oxoglutarate dehydrogenase = any of BjuB04g02460S, BjuA06g37850S, BjuB01g11100S, BjuA05g28030S
  Homologues of GDC-P = any of BjuB05g57900S, BjuA01g39270S
  Homologues of GDC-T = any of BjuA06g34720S, BjuB04g30510S, BjuB02g05560S, BjuA09g04840S
Leads to: step 7

9. glycerate+ATP -> 3-phosphoglycerate+ADP
Inputs: glycerate + ATP
Outputs: ADP + 3PG
Location: chloroplast

Genes (43): BjuA01g06810S, BjuA01g14830S, BjuA01g39270S, BjuA02g26940S, BjuA02g26970S, BjuA02g26980S, BjuA04g12740S, BjuA05g08770S, BjuA05g21410S, BjuA05g28030S, BjuA06g10100S, BjuA06g34720S, BjuA06g37850S, BjuA07g12070S, BjuA07g16690S, BjuA07g27390S, BjuA07g29370S, BjuA07g31490S, BjuA09g04840S, BjuA09g23890S, BjuA09g50330S, BjuA09g61840S, BjuB01g08800S, BjuB01g08810S, BjuB01g11100S, BjuB01g26110S, BjuB01g26180S, BjuB01g26390S, BjuB01g31150S, BjuB02g05560S, BjuB02g09360S, BjuB03g21310S, BjuB03g24100S, BjuB03g29410S, BjuB04g02460S, BjuB04g14160S, BjuB04g22420S, BjuB04g30510S, BjuB05g10970S, BjuB05g57900S, BjuB06g49520S, BjuB07g22820S, BjuB07g22830S